iron reduction and absorption

Organism: Citrus sinensis
Source: SweetorangeCyc enzyme list, placed on PMN pathways by enzyme name (computationally predicted pathway/genome database)

Reaction steps:
1. 2 siderophore-bound Fe(III) + NADH => 2 siderophore-bound Fe(II) + NAD+ + H+ (EC 1.16.1.7; FERRIC-CHELATE-REDUCTASE-RXN)
   enzyme: ferric-chelate reductase (NADH), encoded by ORANGE1.1G005360M.G, ORANGE1.1G005553M.G, ORANGE1.1G005126M.G, ORANGE1.1G003191M.G
2. a siderophore-bound Fe(II) + H+ => a siderophore + Fe2+ (RXN-14960; spontaneous)
3. 2 Fe2+ [out] => 2 Fe2+ [in] (TRANS-RXN-171; location: extracellular space to cytosol)
   no enzyme is linked to this step in the database

Genes (4): ORANGE1.1G005360M.G, ORANGE1.1G005553M.G, ORANGE1.1G005126M.G, ORANGE1.1G003191M.G

Identifier: PWY-5934
Synonyms: Fe(III)-reduction; Fe(II) transport; Fe(III)-chelation and Fe(II) transport; strategy I iron uptake
Pathway class: Iron Metabolism
Evidence in the reference record: experimental
References: PMID 10067892, 11389759, 12084823

Summary (from the reference record of this pathway):
Iron deficiency effects all aspects of plant development especially photosynthesis, respiration, and growth processes. Though abundant in soil iron is frequently in an insoluble form and consequently plants have evolved several tightly regulated strategies to absorb this vital micronutrient. Chelation of Fe3+ by secreted molecules from the plant roots is one such strategy [PMID 17449639]. Under low Fe conditions an iron chelate reductase is induced wich reduce the Fe3+ to Fe2+. This is then taken into the plant by Fe-regulated transporters in the roots, this mechanism is wide spread in non graminaceous plants.
